# Non-homologous end-joining - Molothrus ater (brown-headed cowbird)
KEGG pathway mate03450
Organism: Molothrus ater (brown-headed cowbird) (Eukaryotes > Animals > Birds > Passeriformes)
Derived from the reference map by orthology, which does not show that the pathway is active here.
Only part of this genome's gene assignments is listed here.
Class: Genetic Information Processing > Replication and repair

Nonhomologous end joining (NHEJ) eliminates DNA double-strand breaks (DSBs) by direct ligation. NHEJ involves binding of the KU heterodimer to double-stranded DNA ends, recruitment of DNA-PKcs (MRX complex in yeast), processing of ends, and recruitment of the DNA ligase IV (LIG4)-XRCC4 complex, which brings about ligation. A recent study shows that bacteria accomplish NHEJ using just two proteins (Ku and DNA ligase), whereas eukaryotes require many factors. NHEJ repairs DSBs at all stages of the cell cycle, bringing about the ligation of two DNA DSBs without the need for sequence homology, and so is error-prone.

Genes
  DNTT (118688560): DNA nucleotidylexotransferase [K00977; EC 2.7.7.31]
  POLL (118688474): DNA polymerase lambda [K03512; EC 2.7.7.7, 4.2.99.-]
  FEN1 (118687794): flap endonuclease-1 [K04799; EC 3.1.-.-]
  MRE11 (118685942): LOW QUALITY PROTEIN: double-strand break repair protein MRE11 [K10865]
